L-tryptophan biosynthesis in Nitrosomonas oligotropha

Class: Amino-acid biosynthesis. Proteins placed by automatic annotation (unreviewed entries).

Sub-pathway: L-tryptophan from chorismate
Step 1 of 5: anthranilate synthase (EC 4.1.3.27). Genes: trpE (SAMN05216333_11919, A0A1H8SJL0)
  chorismate + L-glutamine = anthranilate + pyruvate + L-glutamate + H(+) [RHEA:21732]
Step 2 of 5: anthranilate phosphoribosyltransferase (EC 2.4.2.18). Genes: trpD (SAMN05216333_11059, A0A1H8PZA8)
  N-(5-phospho-beta-D-ribosyl)anthranilate + diphosphate = 5-phospho-alpha-D-ribose 1-diphosphate + anthranilate [RHEA:11768]
Step 3 of 5: phosphoribosylanthranilate isomerase (EC 5.3.1.24). Genes: trpF (SAMN05216333_11622, A0A1H8RZI8)
  N-(5-phospho-beta-D-ribosyl)anthranilate = 1-(2-carboxyphenylamino)-1-deoxy-D-ribulose 5-phosphate [RHEA:21540]
Step 4 of 5: indole-3-glycerol-phosphate synthase (EC 4.1.1.48). Genes: trpC (SAMN05216333_11060, A0A1H8PYA4)
  1-(2-carboxyphenylamino)-1-deoxy-D-ribulose 5-phosphate + H(+) = (1S,2R)-1-C-(indol-3-yl)glycerol 3-phosphate + CO2 + H2O [RHEA:23476]
Step 5 of 5: tryptophan synthase (EC 4.2.1.20). Genes: trpA (SAMN05216333_11620, A0A1H8RZ28), trpB (SAMN05216333_11621, A0A1H8RZ55)
  (1S,2R)-1-C-(indol-3-yl)glycerol 3-phosphate + L-serine = D-glyceraldehyde 3-phosphate + L-tryptophan + H2O [RHEA:10532]
